Pyrimidine salvage in Ignavibacteriales bacterium

Genome GCA_015709675.1 (Other_Bacteria); 7 of 11 orthologous groups present.

- Cdd, Cytidine deaminase (COG0295; EC 3.5.4.5): HRU80_10870 (QOJ29356.1, 140 aa)
- SsnA, Cytosine deaminase (COG0402; EC 3.5.4.1): HRU80_05580 (QOJ28373.1, 445 aa)
- Upp, Uracil phosphoribosyltransferase (COG0035; EC 2.4.2.9): HRU80_09910 (QOJ29182.1, 205 aa)
- PyrR, Uracil phosphoribosyltransferase (COG2065; EC 2.4.2.9): HRU80_12315 (QOJ29615.1, 185 aa)
- DeoA, Thymidine phosphorylase (COG0213; EC 2.4.2.4): HRU80_16375 (QOJ30363.1, 434 aa)
- NrdA, Ribonucleotide reductase alpha subunit (COG0209; EC 1.17.4.1): HRU80_13740 (QOJ29874.1, 1200 aa)
- Tdk, Thymidine kinase (COG1435; EC 2.7.1.21): HRU80_10875 (QOJ30524.1, 191 aa)
Not found in this genome: Udk (COG0572), NrdB (COG0208), Udp (COG2820), URH1 (COG1957)
